A KEGG organism pathway
Organism: Amycolatopsis mongoliensis (Prokaryotes > Bacteria > Actinomycetota > Amycolatopsis)
Projected from a reference pathway through KEGG orthologs, so not all of it need apply to this organism.

Reactions
Propanoyl-CoA <=> Propenoyl-CoA. Propanoyl-CoA + Oxygen <=> Propenoyl-CoA + Hydrogen peroxide (R12356, EC 1.3.3.6). Catalysed by acyl-CoA oxidase: QRX60_18955.
Propenoyl-CoA <=> 3-Hydroxypropionyl-CoA. 3-Hydroxypropionyl-CoA <=> Propenoyl-CoA + H2O (R03045, EC 4.2.1.17). Catalysed by enoyl-CoA hydratase: QRX60_02770, QRX60_08530, QRX60_28420, QRX60_45365; 3-hydroxyacyl-CoA dehydrogenase / enoyl-CoA hydratase / 3-hydroxybutyryl-CoA epimerase: QRX60_20055.
3-Oxopropanoate => Acetyl-CoA. 3-Oxopropanoate + CoA + NAD+ <=> Acetyl-CoA + CO2 + NADH + H+ (R00705, EC 1.2.1.18, 1.2.1.27). Catalysed by malonate-semialdehyde dehydrogenase (acetylating) / methylmalonate-semialdehyde dehydrogenase: QRX60_47705, QRX60_49855.
3-Oxopropanoate => Acetyl-CoA. 3-Oxopropanoate + CoA + NADP+ <=> Acetyl-CoA + CO2 + NADPH + H+ (R00706, EC 1.2.1.18). Catalysed by malonate-semialdehyde dehydrogenase (acetylating) / methylmalonate-semialdehyde dehydrogenase: QRX60_47705, QRX60_49855.
beta-Alanine <=> 3-Oxopropanoate. beta-Alanine + 2-Oxoglutarate <=> 3-Oxopropanoate + L-Glutamate (R00908, EC 2.6.1.19). Catalysed by 4-aminobutyrate aminotransferase: QRX60_10460, QRX60_20155; 4-aminobutyrate aminotransferase / (S)-3-amino-2-methylpropionate transaminase / 5-aminovalerate transaminase: gabT (QRX60_05325).
beta-Alanine => Pantothenate. ATP + (R)-Pantoate + beta-Alanine <=> AMP + Diphosphate + Pantothenate (R02473, EC 6.3.2.1). Catalysed by pantoate--beta-alanine ligase: panC (QRX60_14715).
L-Aspartate => beta-Alanine. L-Aspartate <=> beta-Alanine + CO2 (R00489, EC 4.1.1.11, 4.1.1.15). Catalysed by aspartate 1-decarboxylase: QRX60_14720, QRX60_39225; glutamate decarboxylase: QRX60_14195.
5,6-Dihydrouracil <=> 3-Ureidopropionate. 5,6-Dihydrouracil + H2O <=> 3-Ureidopropionate (R02269, EC 3.5.2.2). Catalysed by dihydropyrimidinase: hydA (QRX60_49905).
3-Ureidopropionate <=> beta-Alanine. 3-Ureidopropionate + H2O <=> beta-Alanine + CO2 + Ammonia (R00905, EC 3.5.1.6). Catalysed by beta-ureidopropionase: QRX60_49900; beta-ureidopropionase / N-carbamoyl-L-amino-acid hydrolase: QRX60_04915.
3-Aminopropanal => beta-Alanine. 3-Aminopropanal + NAD+ + H2O <=> beta-Alanine + NADH + H+ (R00904, EC 1.2.1.3). Catalysed by aldehyde dehydrogenase (NAD+): QRX60_06880, QRX60_23400, QRX60_45415, QRX60_45500.
4-Aminobutyraldehyde => 4-Aminobutanoate. 4-Aminobutyraldehyde + NAD+ + H2O <=> 4-Aminobutanoate + NADH + H+ (R02549, EC 1.2.1.3). Catalysed by aldehyde dehydrogenase (NAD+): QRX60_06880, QRX60_23400, QRX60_45415, QRX60_45500.
1,3-Diaminopropane => 3-Aminopropanal. 1,3-Diaminopropane + Oxygen + H2O <=> 3-Aminopropanal + Ammonia + Hydrogen peroxide (R03139, EC 1.4.3.21). Catalysed by primary-amine oxidase: QRX60_45020.

The pathway described above: beta-Alanine metabolism - Amycolatopsis mongoliensis
KEGG pathway amog00410
Class: Metabolism > Metabolism of other amino acids
